# Flagellar assembly - Carnobacterium maltaromaticum
KEGG pathway cml02040
Organism: Carnobacterium maltaromaticum (Prokaryotes > Bacteria > Bacilli > Carnobacterium)
Genes are placed on KEGG's reference pathway by orthology. The organism may not use every step.
Class: Cellular Processes > Cell motility

Genes
- fliY2 (BN424_1087): bacterial extracellular solute-binding s, 3 family protein [K02424]
- yckB (BN424_522): putative ABC transporter extracellular-binding protein yckB [K02424]
- rpoD (BN424_1754): RNA polymerase sigma factor rpoD [K03086]
- rpoD (BN424_2007): RNA polymerase sigma factor RpoD [K03086]
- rpoN (BN424_2695): RNA polymerase sigma-54 factor [K03092]
